AMP biosynthesis via salvage pathway in Thermosulfuriphilus ammonigenes

Class: Purine metabolism. Proteins placed by automatic annotation (unreviewed entries).

Sub-pathway: AMP from ADP
Step 1 of 1: adenylate kinase (EC 2.7.4.3). Genes: adk (G4V39_03040, A0A6G7PV47)
  AMP + ATP = 2 ADP [RHEA:12973]
